# Xanthomonas arboricola WHRI 5708

Carbohydrate-active enzymes of this genome, by CAZy family (locus or protein name [GenBank protein]).
Taxonomy ID: 56448
Lineage: cellular organisms; Bacteria; Pseudomonadati; Pseudomonadota; Gammaproteobacteria; Lysobacterales; Lysobacteraceae; Xanthomonas
Glycoside Hydrolases (GH) in 101 proteins; GlycosylTransferases (GT) in 54 proteins; Polysaccharide Lyases (PL) in 8 proteins; Carbohydrate Esterases (CE) in 10 proteins; Carbohydrate-Binding Modules (CBM) in 17 proteins

GH1 (1): ABQX00_018155 [XGK08812.1]
GH2 (5): ABQX00_004050 (GalA) [XGK10079.1]; ABQX00_020350 (GalB) [XGK09209.1]; ABQX00_015100 [XGK08271.1]; ABQX00_006760 (GalA) [XGK10565.1]; ABQX00_015970 [XGK08426.1]
GH3 (8): ABQX00_015105 [XGK08272.1]; ABQX00_018760 [XGK08923.1]; ABQX00_009555 [XGK11077.1]; ABQX00_006100 [XGK10446.1]; ABQX00_006920 (NagZ) [XGK10592.1]; ABQX00_007570 [XGK10713.1]; ABQX00_020280 [XGK09195.1]; ABQX00_002725 [XGK09838.1]
GH4 (1): ABQX00_015130 [XGK08276.1]
GH5 (5): ABQX00_000145 [XGK09349.1]; ABQX00_001980 [XGK09701.1]; ABQX00_000140 [XGK11520.1]; ABQX00_009570 [XGK11080.1]; ABQX00_000135 [XGK09348.1]
GH5+CBM2 (1): ABQX00_003590 [XGK09993.1]
GH5+CBM63 (1): ABQX00_003520 [XGK09981.1]
GH8 (1): ABQX00_017105 (BcsZ) [XGK08624.1]
GH9 (1): ABQX00_012720 [XGK07833.1]
GH10 (2): ABQX00_020360 [XGK09211.1]; ABQX00_020345 [XGK09208.1]
GH12 (2): ABQX00_017005 [XGK08605.1]; ABQX00_017000 [XGK11467.1]
GH13 (6): ABQX00_000870 (TreS) [XGK09487.1]; ABQX00_013070 [XGK07894.1]; ABQX00_004425 [XGK11324.1]; ABQX00_002270 (TreY) [XGK09752.1]; ABQX00_016905 [XGK08588.1]; ABQX00_013095 [XGK07899.1]
GH15 (2): ABQX00_019650 [XGK09084.1]; ABQX00_015725 [XGK08386.1]
GH16 (1): ABQX00_006655 [XGK10546.1]
GH18 (1): ABQX00_015090 [XGK08269.1]
GH20 (1): ABQX00_015095 [XGK08270.1]
GH23 (2): ABQX00_004100 [XGK10088.1]; ABQX00_012390 [XGK07768.1]
GH23+CBM50 (2): ABQX00_013505 [XGK07974.1]; ABQX00_005625 [XGK10359.1]
GH28 (2): ABQX00_012110 [XGK07714.1]; ABQX00_003820 [XGK10036.1]
GH29 (2): ABQX00_015085 [XGK08268.1]; ABQX00_006750 [XGK11348.1]
GH30 (1): ABQX00_006050 [XGK10436.1]
GH31 (1): ABQX00_009455 [XGK11058.1]
GH33 (1): ABQX00_015160 [XGK08282.1]
GH35 (4): ABQX00_009445 (GalD) [XGK11379.1]; ABQX00_015115 [XGK08273.1]; ABQX00_012785 [XGK07846.1]; ABQX00_015145 [XGK08279.1]
GH37 (1): ABQX00_003550 (TreA) [XGK09987.1]
GH39 (1): ABQX00_019535 [XGK09062.1]
GH43 (2): ABQX00_003545 [XGK09986.1]; ABQX00_020380 [XGK09214.1]
GH43+CBM91 (4): ABQX00_000945 [XGK09500.1]; ABQX00_020040 [XGK09154.1]; ABQX00_006595 [XGK11346.1]; ABQX00_020275 [XGK09194.1]
GH51 (1): ABQX00_006670 [XGK10549.1]
GH53 (2): ABQX00_003240 [XGK09928.1]; ABQX00_006765 [XGK10566.1]
GH67 (1): ABQX00_020260 [XGK11510.1]
GH73 (1): ABQX00_010385 (FlgJ) [XGK11231.1]
GH74 (1): ABQX00_009435 [XGK11055.1]
GH77 (1): ABQX00_002265 (MalQ) [XGK09751.1]
GH84 (1): ABQX00_019055 [XGK08975.1]
GH89 (1): ABQX00_004055 [XGK10080.1]
GH92 (3): ABQX00_006065 [XGK10439.1]; ABQX00_015140 [XGK08278.1]; ABQX00_020890 [XGK09297.1]
GH92+CBM32 (1): ABQX00_016805 [XGK08571.1]
GH94 (1): ABQX00_020105 [XGK09165.1]
GH95 (1): ABQX00_009460 [XGK11059.1]
GH97 (2): ABQX00_013085 [XGK07897.1]; ABQX00_015975 [XGK08427.1]
GH103 (3): ABQX00_015535 [XGK08351.1]; ABQX00_003825 (MltB) [XGK10037.1]; ABQX00_020550 [XGK09242.1]
GH104 (1): ABQX00_007920 [XGK10780.1]
GH108 (1): ABQX00_008590 [XGK10905.1]
GH113 (1): ABQX00_017135 [XGK08630.1]
GH125 (1): ABQX00_015135 [XGK08277.1]
GH144 (1): ABQX00_011830 [XGK07662.1]
GH146 (1): ABQX00_012755 [XGK07840.1]
GH186 (1): ABQX00_020490 [XGK11512.1]
GHnc (2): ABQX00_002710 [XGK11302.1]; ABQX00_013115 [XGK11419.1]
GHnc+GH13 (1): ABQX00_000865 [XGK09486.1]
GT1 (2): ABQX00_012920 [XGK07869.1]; ABQX00_019020 [XGK08969.1]
GT2 (15): ABQX00_009650 (PgaC) [XGK11095.1]; ABQX00_003610 (MdoH) [XGK09996.1]; ABQX00_015825 [XGK11445.1]; ABQX00_009050 [XGK10984.1]; ABQX00_019680 [XGK09089.1]; ABQX00_018040 [XGK08793.1]; ABQX00_017155 [XGK08634.1]; ABQX00_017460 [XGK08690.1]; ABQX00_017115 (BcsA) [XGK08626.1]; ABQX00_012930 [XGK07871.1]; ABQX00_017145 [XGK08632.1]; ABQX00_005755 [XGK10382.1]; ABQX00_018960 [XGK08957.1]; ABQX00_018445 [XGK08862.1]; ABQX00_014960 [XGK08245.1]
GT2+GT2 (1): ABQX00_010270 [XGK11387.1]
GT2+GTnc (1): ABQX00_015270 [XGK08304.1]
GT4 (8): ABQX00_012985 [XGK07881.1]; ABQX00_017515 [XGK11472.1]; ABQX00_005495 [XGK10343.1]; ABQX00_018145 [XGK08811.1]; ABQX00_016795 [XGK08569.1]; ABQX00_017495 [XGK08696.1]; ABQX00_009080 [XGK10990.1]; ABQX00_009085 [XGK10991.1]
GT5 (1): ABQX00_002250 (GlgA) [XGK09748.1]
GT9 (1): ABQX00_005665 [XGK10366.1]
GT19 (1): ABQX00_007355 (LpxB) [XGK10673.1]
GT20 (1): ABQX00_015730 (OtsA) [XGK08387.1]
GT25 (1): ABQX00_001215 [XGK09554.1]
GT26 (1): ABQX00_012960 [XGK07876.1]
GT28 (1): ABQX00_004340 (MurG) [XGK10131.1]
GT30 (1): ABQX00_016780 (WaaA) [XGK08566.1]
GT32 (1): ABQX00_012695 [XGK07828.1]
GT41 (1): ABQX00_005030 [XGK10261.1]
GT51 (4): ABQX00_005920 (PbpC) [XGK10411.1]; ABQX00_015265 (MrcB) [XGK08303.1]; ABQX00_014965 (MtgA) [XGK08246.1]; ABQX00_016325 [XGK11455.1]
GT70 (1): ABQX00_012970 [XGK07878.1]
GT84+GH189+GH94 (1): ABQX00_000225 [XGK09364.1]
GT94 (1): ABQX00_012980 [XGK07880.1]
GT119 (2): ABQX00_004335 (FtsW) [XGK10130.1]; ABQX00_003815 (RodA) [XGK10035.1]
GT121 (2): ABQX00_016790 [XGK08568.1]; ABQX00_018450 [XGK08863.1]
GTnc (5): ABQX00_017490 [XGK11471.1]; ABQX00_015830 [XGK08404.1]; ABQX00_004175 [XGK10101.1]; ABQX00_010820 [XGK07482.1]; ABQX00_017200 [XGK08640.1]
PL1 (3): ABQX00_017330 [XGK08665.1]; ABQX00_014730 [XGK08201.1]; ABQX00_017325 [XGK08664.1]
PL3 (1): ABQX00_002600 [XGK09816.1]
PL4 (1): ABQX00_016995 [XGK08604.1]
PL6 (1): ABQX00_006130 [XGK10451.1]
PL10 (1): ABQX00_000740 (PelA) [XGK09462.1]
PL17 (1): ABQX00_006125 [XGK10450.1]
CE4 (1): ABQX00_001655 (PuuE) [XGK09639.1]
CE4+GH153 (1): ABQX00_009655 (PgaB) [XGK11096.1]
CE8 (2): ABQX00_012105 (fragment) [XGK11411.1]; ABQX00_000735 [XGK09461.1]
CE9 (1): ABQX00_004085 (NagA) [XGK10085.1]
CE11 (1): ABQX00_004370 (LpxC) [XGK10137.1]
CE12 (2): ABQX00_000910 [XGK09493.1]; ABQX00_000970 [XGK09505.1]
CE20 (2): ABQX00_009440 [XGK11056.1]; ABQX00_020265 [XGK09192.1]
CBM48+GH13 (5): ABQX00_002280 (GlgX) [XGK09754.1]; ABQX00_002255 [XGK09749.1]; ABQX00_015890 (GlgX) [XGK08413.1]; ABQX00_002260 (TreZ) [XGK09750.1]; ABQX00_000875 (GlgB) [XGK11528.1]
CBM50 (3): ABQX00_018475 [XGK08868.1]; ABQX00_009225 [XGK11018.1]; ABQX00_018635 [XGK08899.1]